Pathway: Oxidative phosphorylation - Peterkaempfera podocarpi
KEGG pathway ppod00190
Organism: Peterkaempfera podocarpi (Prokaryotes > Bacteria > Actinomycetota > Peterkaempfera)
Genes are placed on KEGG's reference pathway by orthology. The organism may not use every step.
Only part of this genome's gene assignments is listed here.
Class: Metabolism > Energy metabolism

Reactions:
  Succinate + Quinone => Fumarate + Hydroquinone. Quinone + Succinate <=> Hydroquinone + Fumarate (R02164, EC 1.3.5.1). Catalysed by succinate dehydrogenase membrane anchor subunit: AB0761_22785.
  Ubiquinone + NADH + H+ => Ubiquinol + NAD+. Ubiquinone + NADH + H+ + 4 H+ <=> Ubiquinol + NAD+ + 4 H+ (R11945, EC 7.1.1.2). Catalysed by NADH-quinone oxidoreductase subunit A: AB0761_16975; NADH-quinone oxidoreductase subunit D: AB0761_16960; NADH-quinone oxidoreductase subunit E: nuoE (AB0761_16955); NADH-quinone oxidoreductase subunit F: nuoF (AB0761_16950); NADH-quinone oxidoreductase subunit H: nuoH (AB0761_16940), nuoH (AB0761_21770); NADH-quinone oxidoreductase subunit K: nuoK (AB0761_16925), nuoK (AB0761_21785).

Other genes on the map:
  atpB (AB0761_14310): F-type H+-transporting ATPase subunit a [K02108]
  atpE (AB0761_14305): F-type H+-transporting ATPase subunit c [K02110]
  atpA (AB0761_14290): F-type H+/Na+-transporting ATPase subunit alpha [K02111; EC 7.1.2.2, 7.2.2.1]
  atpD (AB0761_14280): F-type H+/Na+-transporting ATPase subunit beta [K02112; EC 7.1.2.2, 7.2.2.1]
  ctaD (AB0761_07215): cytochrome c oxidase subunit I [K02274; EC 7.1.1.9]
  ctaD (AB0761_28500): cytochrome c oxidase subunit I [K02274; EC 7.1.1.9]
  coxB (AB0761_28495): cytochrome c oxidase subunit II [K02275; EC 7.1.1.9]

Modules complete in this genome:
  NADH:quinone oxidoreductase, prokaryotes (M00144)
  Succinate dehydrogenase, prokaryotes (M00149)
  Cytochrome c oxidase, prokaryotes (M00155)
  F-type ATPase, prokaryotes and chloroplasts (M00157)
